Amino Acid Metabolism in Coprobacter secundus 177
Subsystem of EMBL GEMs Coprobacter secundus 177, a genome-scale metabolic model of Coprobacter secundus 177. It holds 8 reactions and 6 genes.
The model file names no subsystems; reactions are grouped by the subsystem or pathway that their identifiers have in BiGG, VMH, KEGG or MetaCyc, so a group may be only a fragment of its pathway.

reaction | equation | compartment | EC | gene rule | PMID
L-alanine dehydrogenase | L-Alanine + H2O + NAD+ => H+ + NADH + Ammonium + Pyruvate | cytosol | 1.4.1.1 | WP_044227106.1 | -
Carboxyspermidine dehydrogenase | L-Aspartate 4-semialdehyde + H+ + NADPH + Putrescine => H2O + NADP+ + Carboxyspermidine | cytosol | 1.5.1.43 | WP_044229363.1 | -
Carboxynorspermidine decarboxylase | H+ + Carboxyspermidine => CO2 + Spermidine | cytosol | 4.1.1.96 | WP_044230900.1 | -
LL-diaminopimelate aminotransferase | LL-2,6-Diaminoheptanedioate + 2-Oxoglutarate => L-Glutamate + H+ + H2O + 2,3,4,5-Tetrahydrodipicolinate | cytosol | 2.6.1.83 | WP_044228835.1 | -
Ornithine transacetylase | N2-Acetyl-L-ornithine + L-Glutamate <=> N-Acetyl-L-glutamate + Ornithine | cytosol | 2.3.1.35 | WP_044225162.1 | -
Phenylacetate-CoA ligase (hydroxyphenylacetate) | ATP + CoA + 4-Hydroxyphenylacetate => AMP + Diphosphate + 4 Hydroxyphenylacetyl CoA C29H42N7O18P3S | cytosol | 6.2.1.- | WP_021930150.1 | -
Phenylacetate-CoA ligase (indoleacetate) | ATP + CoA + Indole 3 acetate => AMP + Diphosphate + S-2-(indol-3-yl)acetyl-CoA | cytosol | - | WP_021930150.1 | -
Phosphoserine:homoserine phosphotransferase | L-Homoserine + O-Phospho-L-serine => O-Phospho-L-homoserine + L-Serine | cytosol | - | - | -

Genes: WP_044227106.1, WP_044230900.1, WP_044229363.1, WP_044228835.1, WP_044225162.1, WP_021930150.1